ecModel_batch_improved (Yeast-Species-GEMs, ec_Dekkera_bruxellensis_GEM): Nitrogen metabolism
Organism: Brettanomyces bruxellensis
4 reactions and 4 genes.

1. glutamate dehydrogenase (NAD), EC 1.4.1.2
   H2O + L-glutamate + NAD => 2-oxoglutarate + ammonium + H+ + NADH  (cytoplasm)
   Genes: A0A3F2Y336_DEKBR

2. glutamate dehydrogenase (NADP), EC 1.4.1.4
   2-oxoglutarate + ammonium + H+ + NADPH => H2O + L-glutamate + NADP(+)  (cytoplasm)
   Genes: A0A3F2Y202_DEKBR

3. glutamine synthetase (No1)
   ammonium + ATP + L-glutamate + 5.2709e-06 prot_A0A3F2Y5F6 => ADP + H+ + L-glutamine + phosphate  (cytoplasm)
   Genes: A0A3F2Y5F6_DEKBR

4. glutamate synthase (NADH2), EC 1.4.1.14
   2-oxoglutarate + H+ + L-glutamine + NADH => 2 L-glutamate + NAD  (cytoplasm)
   Genes: A0A3F2Y2L1_DEKBR

Genes: A0A3F2Y336_DEKBR, A0A3F2Y202_DEKBR, A0A3F2Y2L1_DEKBR, A0A3F2Y5F6_DEKBR